Ubiquinone biosynthesis in Ramazzottius varieornatus

Class: Cofactor biosynthesis. Proteins placed by automatic annotation (unreviewed entries).

Member: 2-methoxy-6-polyprenyl-1,4-benzoquinol methylase (EC 2.1.1.201). Genes: RvY_14180-1 (RvY_14180, A0A1D1VS43)
  a 2-methoxy-6-(all-trans-polyprenyl)benzene-1,4-diol + S-adenosyl-L-methionine = a 5-methoxy-2-methyl-3-(all-trans-polyprenyl)benzene-1,4-diol + S-adenosyl-L-homocysteine + H(+) [RHEA:28286]
Member: 3-demethylubiquinol 3-O-methyltransferase (EC 2.1.1.64); polyprenyldihydroxybenzoate methyltransferase (EC 2.1.1.114). Genes: RvY_11285-1 (RvY_11285, A0A1D1VL24)
  a 3-demethylubiquinol + S-adenosyl-L-methionine = a ubiquinol + S-adenosyl-L-homocysteine + H(+) [RHEA:44380]
  a 3-demethylubiquinone + S-adenosyl-L-methionine = a ubiquinone + S-adenosyl-L-homocysteine [RHEA:81215]
  a 3,4-dihydroxy-5-(all-trans-polyprenyl)benzoate + S-adenosyl-L-methionine = a 4-hydroxy-3-methoxy-5-(all-trans-polyprenyl)benzoate + S-adenosyl-L-homocysteine + H(+) [RHEA:44452]
Member: 4-hydroxybenzoate polyprenyltransferase (EC 2.5.1.39). Genes: RvY_08299-1 (RvY_08299, A0A1D1VA18)
  an all-trans-polyprenyl diphosphate + 4-hydroxybenzoate = a 4-hydroxy-3-(all-trans-polyprenyl)benzoate + diphosphate [RHEA:44504]
  all-trans-decaprenyl diphosphate + 4-hydroxybenzoate = 4-hydroxy-3-(all-trans-decaprenyl)benzoate + diphosphate [RHEA:44564]
  all-trans-nonaprenyl diphosphate + 4-hydroxybenzoate = 4-hydroxy-3-(all-trans-nonaprenyl)benzoate + diphosphate [RHEA:17709]
Member: 3-demethoxyubiquinol 3-hydroxylase (EC 1.14.99.60). Genes: RvY_18475-1 (RvY_18475, A0A1D1W5X3)
  a 5-methoxy-2-methyl-3-(all-trans-polyprenyl)benzene-1,4-diol + AH2 + O2 = a 3-demethylubiquinol + A + H2O [RHEA:50908]
Member: 4-hydroxy-3-methoxy-5-polyprenylbenzoate decarboxylase (EC 4.1.1.130). Genes: RvY_16990-1 (RvY_16990, A0A1D1W0I4)
  a 4-hydroxy-3-methoxy-5-(all-trans-polyprenyl)benzoate + H(+) = a 2-methoxy-6-(all-trans-polyprenyl)phenol + CO2 [RHEA:81179]
Member: 2-methoxy-6-polyprenylphenol 4-hydroxylase (EC 1.14.15.46); 4-hydroxy-3-polyprenylbenzoate 5-hydroxylase (EC 1.14.15.45). Genes: RvY_12951 (RvY_12951-2, A0A1D1VNH2)
  a 2-methoxy-6-(all-trans-polyprenyl)phenol + 2 reduced [2Fe-2S]-[ferredoxin] + O2 + 2 H(+) = a 2-methoxy-6-(all-trans-polyprenyl)benzene-1,4-diol + 2 oxidized [2Fe-2S]-[ferredoxin] + H2O [RHEA:81183]
  a 4-hydroxy-3-(all-trans-polyprenyl)benzoate + 2 reduced [2Fe-2S]-[ferredoxin] + O2 + 2 H(+) = a 3,4-dihydroxy-5-(all-trans-polyprenyl)benzoate + 2 oxidized [2Fe-2S]-[ferredoxin] + H2O [RHEA:81195]
Member: 4-hydroxy-3-polyprenylbenzoate 5-hydroxylase (EC 1.14.15.45); 2-methoxy-6-polyprenylphenol 4-hydroxylase (EC 1.14.15.46). Genes: RvY_12951 (RvY_12951-1, A0A1D1VL75)
  a 4-hydroxy-3-(all-trans-polyprenyl)benzoate + 2 reduced [2Fe-2S]-[ferredoxin] + O2 + 2 H(+) = a 3,4-dihydroxy-5-(all-trans-polyprenyl)benzoate + 2 oxidized [2Fe-2S]-[ferredoxin] + H2O [RHEA:81195]
  a 2-methoxy-6-(all-trans-polyprenyl)phenol + 2 reduced [2Fe-2S]-[ferredoxin] + O2 + 2 H(+) = a 2-methoxy-6-(all-trans-polyprenyl)benzene-1,4-diol + 2 oxidized [2Fe-2S]-[ferredoxin] + H2O [RHEA:81183]
Other members. Genes: RvY_15262 (RvY_15262-2, A0A1D1VUB5)
